Fatty acid beta-oxidation in Mikania micrantha

Class: Lipid metabolism. Proteins placed by automatic annotation (unreviewed entries).

Member: enoyl-CoA hydratase (EC 4.2.1.17); 3-hydroxybutyryl-CoA epimerase (EC 5.1.2.3); Delta(3)-Delta(2)-enoyl-CoA isomerase (EC 5.3.3.8). Genes: E3N88_26849 (A0A5N6MV65), E3N88_10248 (A0A5N6PCD7), E3N88_08111 (A0A5N6PHK2), E3N88_06028 (A0A5N6PNH1)
  a (3S)-3-hydroxyacyl-CoA = a (2E)-enoyl-CoA + H2O [RHEA:16105]
  a 4-saturated-(3S)-3-hydroxyacyl-CoA = a (3E)-enoyl-CoA + H2O [RHEA:20724]
  (3S)-3-hydroxybutanoyl-CoA = (3R)-3-hydroxybutanoyl-CoA [RHEA:21760]
  a (3E)-enoyl-CoA = a 4-saturated (2E)-enoyl-CoA [RHEA:45228]
  a (3Z)-enoyl-CoA = a 4-saturated (2E)-enoyl-CoA [RHEA:45900]
Other members. Genes: E3N88_19933 (A0A5N6NSQ5)
